Organism: Oryza sativa ssp. japonica
Source: MapMan bin assignment (PLAZA 5.0)

Genes assigned to this bin (1):
- LOC4326400 (AP3-complex subunit beta-A)

MapMan bin: Vesicle trafficking > post-Golgi trafficking > clathrin coated vesicle (CCV) machinery > AP-3 cargo adaptor complex > large subunit beta (AP3B)
Identifier: 22.3.1.4.2
Parent bin: Vesicle trafficking > post-Golgi trafficking > clathrin coated vesicle (CCV) machinery > AP-3 cargo adaptor complex
